Coenzyme A biosynthesis in Capnocytophaga leadbetteri

Class: Cofactor biosynthesis. Proteins placed by automatic annotation (unreviewed entries).

Sub-pathway: CoA from (R)-pantothenate
Step 1 of 5: pantothenate kinase (EC 2.7.1.33). Genes: coaX (CGC53_07005, A0A250FAE9)
  (R)-pantothenate + ATP = (R)-4'-phosphopantothenate + ADP + H(+) [RHEA:16373]
Step 3 of 5: phosphopantothenoylcysteine decarboxylase (EC 4.1.1.36); phosphopantothenate--cysteine ligase (CTP) (EC 6.3.2.5). Genes: coaBC (CGC53_08895, A0A250FBD9)
  N-[(R)-4-phosphopantothenoyl]-L-cysteine + H(+) = (R)-4'-phosphopantetheine + CO2 [RHEA:16793]
  (R)-4'-phosphopantothenate + L-cysteine + CTP = N-[(R)-4-phosphopantothenoyl]-L-cysteine + CMP + diphosphate + H(+) [RHEA:19397]
Step 4 of 5: pantetheine-phosphate adenylyltransferase (EC 2.7.7.3). Genes: coaD (CGC53_02170, A0A250F7Y3)
  (R)-4'-phosphopantetheine + ATP + H(+) = 3'-dephospho-CoA + diphosphate [RHEA:19801]
Step 5 of 5: dephospho-CoA kinase (EC 2.7.1.24). Genes: coaE (CGC53_04010, A0A250F8W2)
  3'-dephospho-CoA + ATP = ADP + CoA + H(+) [RHEA:18245]
